Molybdopterin biosynthesis in Parapontixanthobacter aurantiacus

Class: Cofactor biosynthesis. Proteins placed by automatic annotation (unreviewed entries).

Member: molybdopterin synthase (EC 2.8.1.12). Genes: GRI38_02365 (A0A844ZAQ7)
  2 [molybdopterin-synthase sulfur-carrier protein]-C-terminal-Gly-aminoethanethioate + cyclic pyranopterin phosphate + H2O = molybdopterin + 2 [molybdopterin-synthase sulfur-carrier protein]-C-terminal Gly-Gly + 2 H(+) [RHEA:26333]
Member: molybdopterin molybdotransferase (EC 2.10.1.1). Genes: GRI38_04965 (A0A844ZCV8)
  adenylyl-molybdopterin + molybdate = Mo-molybdopterin + AMP + H(+) [RHEA:35047]
Member: GTP 3',8-cyclase (EC 4.1.99.22). Genes: moaA (GRI38_02355, A0A844ZCI8)
  GTP + AH2 + S-adenosyl-L-methionine = (8S)-3',8-cyclo-7,8-dihydroguanosine 5'-triphosphate + 5'-deoxyadenosine + L-methionine + A + H(+) [RHEA:49576]
Member: cyclic pyranopterin monophosphate synthase (EC 4.6.1.17). Genes: moaC (GRI38_04960, A0A844ZDR3)
  (8S)-3',8-cyclo-7,8-dihydroguanosine 5'-triphosphate = cyclic pyranopterin phosphate + diphosphate [RHEA:49580]
Other members. Genes: moaB (GRI38_05250, A0A844ZA25)
